Pentose phosphate pathway in Nocardiopsis flavescens

Class: Carbohydrate degradation. Proteins placed by automatic annotation (unreviewed entries).

Sub-pathway: D-glyceraldehyde 3-phosphate and beta-D-fructose 6-phosphate from D-ribose 5-phosphate and D-xylulose 5-phosphate (non-oxidative stage)
Step 2 of 3: transaldolase (EC 2.2.1.2). Genes: tal (SAMN05421803_11469, A0A1M6Q257)
  D-sedoheptulose 7-phosphate + D-glyceraldehyde 3-phosphate = D-erythrose 4-phosphate + beta-D-fructose 6-phosphate [RHEA:17053]

Sub-pathway: D-ribulose 5-phosphate from D-glucose 6-phosphate (oxidative stage)
Step 1 of 3: glucose-6-phosphate dehydrogenase (NADP(+)) (EC 1.1.1.49); glucose-6-phosphate dehydrogenase [NAD(P)(+)] (EC 1.1.1.363). Genes: zwf (SAMN05421803_10958, A0A1M6LTX3), zwf (SAMN05421803_11470, A0A1M6Q1T3)
  D-glucose 6-phosphate + NADP(+) = 6-phospho-D-glucono-1,5-lactone + NADPH + H(+) [RHEA:15841]
Step 2 of 3: 6-phosphogluconolactonase (EC 3.1.1.31). Genes: pgl (SAMN05421803_11472, A0A1M6Q273)
  6-phospho-D-glucono-1,5-lactone + H2O = 6-phospho-D-gluconate + H(+) [RHEA:12556]
Step 3 of 3: phosphogluconate dehydrogenase (NADP(+)-dependent, decarboxylating) (EC 1.1.1.44). Genes: SAMN05421803_106158 (A0A1M6JJ65)
  6-phospho-D-gluconate + NADP(+) = D-ribulose 5-phosphate + CO2 + NADPH [RHEA:10116]
